# Chromatin organisation > post-translational histone modification > histone acetylation > NuA4 histone acetyltransferase complex > Piccolo module > component EPL1

Organism: Carpinus fangiana
Source: MapMan bin assignment (PLAZA 5.0)

Genes assigned to this bin (2):
- Cfa002157
- Cfa023386

Identifier: 12.3.1.1.1.1
Parent bin: Chromatin organisation > post-translational histone modification > histone acetylation > NuA4 histone acetyltransferase complex > Piccolo module
